# Protein biosynthesis > translation elongation > eEF2 mRNA-translocation factor activity > regulatory eEF2 diphthamide-modification > diphthamide biosynthesis protein (DPH2)

Organism: Chlamydomonas reinhardtii
Source: MapMan bin assignment (PLAZA 5.0)

Genes assigned to this bin (1):
- CHLRE_08g376150v5 (uncharacterized protein)

Identifier: 17.5.2.2.2
Parent bin: Protein biosynthesis > translation elongation > eEF2 mRNA-translocation factor activity > regulatory eEF2 diphthamide-modification
